Folate biosynthesis in Granulicatella adiacens FDAARGOS 1477

Genome GCF_019931005.1 (Bacilli); 3 of 9 orthologous groups present.

- NIF3, GTP cyclohydrolase II (COG0327; EC 3.5.4.16): K8O88_RS00140 (WP_005605411.1, 381 aa)
  GTP + H2O = 7,8-dihydroneopterin 3'-triphosphate + formate + H(+)
- FolC, Folylpolyglutamate synthase/Dihydrofolate synthase (COG0285; EC 6.3.2.12;EC 6.3.2.17): K8O88_RS06890 (WP_005606978.1, 423 aa)
  7,8-dihydropteroate + L-glutamate + ATP = 7,8-dihydrofolate + ADP + phosphate + H(+); (6S)-5,6,7,8-tetrahydrofolyl-(gamma-L-Glu)(n) + L-glutamate + ATP = (6S)-5,6,7,8-tetrahydrofolyl-(gamma-L-Glu)(n+1) + ADP + phosphate + H(+)
- FolA, Dihydrofolate reductase (COG0262; EC 1.5.1.3): K8O88_RS00790 (WP_005605215.1, 169 aa)
  (6S)-5,6,7,8-tetrahydrofolate + NADP(+) = 7,8-dihydrofolate + NADPH + H(+)
Not found in this genome: FolE (COG0302), FolE2 (COG1469), PhoA (COG1785), FolB (COG1539), FolK (COG0801), FolP (COG0294)
